DTDP-L-rhamnose biosynthesis in Leadbetterella byssophila DSM 17132

Class: Carbohydrate biosynthesis. Proteins placed by automatic annotation (unreviewed entries).

Member: dTDP-4-dehydrorhamnose 3,5-epimerase (EC 5.1.3.13). Genes: Lbys_3333 (E4RX69)
  dTDP-4-dehydro-6-deoxy-alpha-D-glucose = dTDP-4-dehydro-beta-L-rhamnose [RHEA:16969]
Member: dTDP-4-dehydrorhamnose reductase (EC 1.1.1.133). Genes: Lbys_0742 (E4RQ19)
  dTDP-beta-L-rhamnose + NADP(+) = dTDP-4-dehydro-beta-L-rhamnose + NADPH + H(+) [RHEA:21796]
